# Mismatch repair - Lagopus muta (rock ptarmigan)
KEGG pathway lmut03430
Organism: Lagopus muta (rock ptarmigan) (Eukaryotes > Animals > Birds > Galliformes)
Derived from the reference map by orthology, which does not show that the pathway is active here.
Class: Genetic Information Processing > Replication and repair

[Genes]
POLD2 (125685227): DNA polymerase delta subunit 2 [K02328]
SSBP1 (125686726): single-strand DNA-binding protein [K03111]
POLD3 (125688078): DNA polymerase delta subunit 3 [K03504]
PCNA (125685214): proliferating cell nuclear antigen [K04802]
RPA1 (125702881): replication protein A 70 kDa DNA-binding subunit [K07466]
MLH1 (125695883): DNA mismatch repair protein MLH1 [K08734]
MSH2 (125689647): DNA mismatch repair protein MSH2 [K08735]
MSH3 (125686681): DNA mismatch repair protein MSH3 [K08736]
MSH6 (125689646): DNA mismatch repair protein MSH6 [K08737]
MLH3 (125694816): DNA mismatch repair protein MLH3 [K08739]
RPA2 (125703878): replication factor A2 [K10739]
RPA3 (125696323): replication factor A3 [K10740]
EXO1 (125689952): exonuclease 1 [K10746; EC 3.1.-.-]
LIG1 (125685582): DNA ligase 1 isoform X1 [K10747; EC 6.5.1.1, 6.5.1.6, 6.5.1.7]
RFC1 (125691699): replication factor C subunit 1 [K10754]
RFC4 (125697371): replication factor C subunit 2/4 [K10755]
RFC2 (125702853): replication factor C subunit 2/4 [K10755]
RFC3 (125688219): replication factor C subunit 3/5 [K10756]
RFC5 (125701801): replication factor C subunit 3/5 [K10756]
PMS2 (125700754): DNA mismatch repair protein PMS2 [K10858]
